A KEGG organism pathway
Organism: Chryseobacterium sp. StRB126 (Prokaryotes > Bacteria > Bacteroidota > Chryseobacterium)
Derived from the reference map by orthology, which does not show that the pathway is active here.

Reaction sequence 1:
(1) L-Serine => O-Acetyl-L-serine. L-Serine + Acetyl-CoA <=> O-Acetyl-L-serine + CoA (R00586, EC 2.3.1.30). Catalysed by serine O-acetyltransferase: CHSO_0218, cysE (CHSO_2646), CHSO_4000.
(2) O-Acetyl-L-serine + Hydrogen sulfide => L-Cysteine. O-Acetyl-L-serine + Hydrogen sulfide <=> L-Cysteine + Acetate (R00897, EC 2.5.1.47). Catalysed by cysteine synthase: CHSO_2647.

Reaction sequence 2 (genes listed for only part of it):
(1) Sulfate <=> Adenylyl sulfate. ATP + Sulfate <=> Diphosphate + Adenylyl sulfate (R00529, EC 2.7.7.4). Catalysed by sulfate adenylyltransferase subunit 1: cysNC (CHSO_2645); sulfate adenylyltransferase subunit 2: CHSO_2644.
(2) Adenylyl sulfate => 3'-Phosphoadenylyl sulfate. Reaction R00509. No gene is listed for this step.
(3) 3'-Phosphoadenylyl sulfate => Sulfite. Thioredoxin + 3'-Phosphoadenylyl sulfate <=> Thioredoxin disulfide + Sulfite + Adenosine 3',5'-bisphosphate (R02021, EC 1.8.4.8). Catalysed by phosphoadenosine phosphosulfate reductase: CHSO_2643.
(4) Sulfite <=> Hydrogen sulfide. Hydrogen sulfide + 3 NADP+ + 3 H2O <=> Sulfite + 3 NADPH + 3 H+ (R00858, EC 1.8.1.2). Catalysed by sulfite reductase (NADPH) flavoprotein alpha-component: cysJ (CHSO_2649); sulfite reductase (NADPH) hemoprotein beta-component: cysI (CHSO_2650).

Further reactions:
- Thiosulfate => Tetrathionate. 2 Thiosulfate + Decylubiquinone <=> Tetrathionate + Decylubiquinol (R07177, EC 1.8.5.2). Catalysed by thiosulfate dehydrogenase (quinone): CHSO_3695.
- 3'-Phosphoadenylyl sulfate => Adenylyl sulfate. 3'-Phosphoadenylyl sulfate + H2O <=> Adenylyl sulfate + Orthophosphate (R00508, EC 3.1.3.7). Catalysed by bifunctional oligoribonuclease and PAP phosphatase NrnA: CHSO_4524.
- O-Succinyl-L-homoserine + Hydrogen sulfide => Succinate + L-Homocysteine. O-Succinyl-L-homoserine + Hydrogen sulfide <=> L-Homocysteine + Succinate (R01288, EC 2.5.1.-). Catalysed by O-succinylhomoserine sulfhydrylase: CHSO_0009.
- Thiosulfate => Sulfite. Thiosulfate + Cyanide ion <=> Sulfite + Thiocyanate (R01931, EC 2.8.1.1). Catalysed by thiosulfate/3-mercaptopyruvate sulfurtransferase: sseA (CHSO_0454); thiosulfate sulfurtransferase: CHSO_1407, CHSO_4820.
- L-Homoserine => O-Succinyl-L-homoserine. Succinyl-CoA + L-Homoserine <=> CoA + O-Succinyl-L-homoserine (R01777, EC 2.3.1.46). Catalysed by homoserine O-acetyltransferase/O-succinyltransferase: CHSO_0011.

Compounds on the reference map, across all species:
Acetate; Succinate; 3'-Phosphoadenylyl sulfate; Adenosine 3',5'-bisphosphate; Sulfate; L-Serine; L-Methionine; Acetaldehyde; Sulfur; Sulfite; L-Cysteine; L-Homocysteine; Propanoate; Adenylyl sulfate; Taurine; L-Homoserine; Hydrogen sulfide; Thiosulfate; Methanethiol; Acrylic acid; Dimethyl sulfide; Propenoyl-CoA; O-Acetyl-L-serine; 3-Hydroxypropanoate; O-Succinyl-L-homoserine; 4-Methylthio-2-oxobutanoic acid; Trithionate; Tetrathionate; S-Methyl-L-methionine; 2-(Methylthio)ethanesulfonate; S,S-Dimethyl-beta-propiothetin; 3-(Methylthio)propanoate; Dimethyl sulfone; Dimethyl sulfoxide; Methanesulfonic acid; Alkanesulfonate; S-Sulfanylglutathione; Polysulfide; 3-(Methylthio)propanoyl-CoA; 3-(Methylthio)acryloyl-CoA; (2R)-2-Hydroxy-4-(methylsulfanyl)butanoate; (2R)-4-(Dimethylsulfaniumyl)-2-hydroxybutanoate; Protein-trisulfide; 3-Aminopropyl(dimethyl)sulfanium; 3-Dimethylsulfoniopropionaldehyde

The pathway described above: Sulfur metabolism - Chryseobacterium sp. StRB126
KEGG pathway chz00920
Class: Metabolism > Energy metabolism

Sulfur is an essential element for life and the metabolism of organic sulfur compounds plays an important role in the global sulfur cycle. Sulfur occurs in various oxidation states ranging from +6 in sulfate to -2 in sulfide (H2S). Sulfate reduction can occur in both an energy consuming assimilatory pathway and an energy producing dissimilatory pathway. The assimilatory pathway, which is found in a wide range of organisms, produces reduced sulfur compounds for the biosynthesis of S-containing amino acids and does not lead to direct excretion of sulfide. In the dissimilatory pathway, which is restricted to obligatory anaerobic bacterial and archaeal lineages, sulfate (or sulfur) is the terminal electron acceptor of the respiratory chain producing large quantities of inorganic sulfide. Both pathways start from the activation of sulfate by reaction with ATP to form adenylyl sulfate (APS). In the assimilatory pathway APS is converted to 3'-phosphoadenylyl sulfate (PAPS) and then reduced to sulfite, and sulfite is further reduced to sulfide by the assimilatory sulfite reductase. In the dissimilatory pathway APS is directly reduced to sulfite, and sulfite is further reduced to sulfide by the dissimilatory sulfite reductase. The capacity for oxidation of sulfur is quite widespread among bacteria and archaea, comprising phototrophs and chemolithoautotrophs. The SOX (sulfur-oxidation) system is a well-known sulfur oxidation pathway and is found in both photosynthetic and non-photosynthetic sulfur-oxidizing bacteria. Green sulfur bacteria and purple sulfur bacteria carry out anoxygenic photosynthesis with reduced sulfur compounds such as sulfide and elemental sulfur, as well as thiosulfate (in some species with the SOX system), as the electron donor for photoautotrophic growth. In some chemolithoautotrophic sulfur oxidizers (such as Thiobacillus denitrificans), it has been suggested that dissimilatory sulfur reduction enzymes operate in the reverse direction, forming a sulfur oxidation pathway from sulfite to APS and then to sulfate.

Modules complete in this genome:
- Cysteine biosynthesis, serine => cysteine (M00021)

Related pathways:
- Glycine, serine and threonine metabolism; Cysteine and methionine metabolism; Propanoate metabolism; Methane metabolism; Other carbon fixation pathways
